A KEGG organism pathway
Organism: Pollutimonas thiosulfatoxidans (Prokaryotes > Bacteria > Betaproteobacteria > Pollutimonas)
Projected from a reference pathway through KEGG orthologs, so not all of it need apply to this organism.
Only part of this genome's gene assignments is listed here.

## Reaction sequence 1
Step 1: UDP-glucose <=> UDP-alpha-D-galactose (R00291, EC 5.1.3.2). Catalysed by UDP-glucose 4-epimerase: CKA81_12660, galE (CKA81_13435).
Step 2: UDP-alpha-D-galactose <=> UDP-alpha-D-galactofuranose (R00505, EC 5.4.99.9). Catalysed by UDP-galactopyranose mutase: glf (CKA81_05810).

## Further reactions
* D-Glucose 1-phosphate <=> UDP-glucose. UTP + D-Glucose 1-phosphate <=> Diphosphate + UDP-glucose (R00289, EC 2.7.7.9). Catalysed by UTP--glucose-1-phosphate uridylyltransferase: galU (CKA81_12495).

Name of this pathway: Galactose metabolism - Pollutimonas thiosulfatoxidans
KEGG pathway pus00052
Class: Metabolism > Carbohydrate metabolism

## Modules complete in this genome
* UDP-Galf biosynthesis, UDP-Glc => UDP-Galf (M01004)
